Organism: Dioscorea dumetorum
Source: MapMan bin assignment (PLAZA 5.0)

Triose-phosphate translocation (2):
DDU556G0191 DDU792G0019

Biosynthesis (26):
DDU596G0016, DDU775G0196, DDU879G0567, DDU557G0004, DDU556G0640, DDU689G0497, DDU123G0047, DDU695G0014, DDU469G0276, DDU123G0009, DDU479G0252, DDU430G0062, DDU739G0502, DDU889G0008, DDU500G0189, DDU879G0585, DDU543G0016, DDU049G0476, DDU123G0007, DDU496G0024, DDU376G0015, DDU739G0077, DDU560G0001, DDU722G0014, DDU217G0012,
DDU775G0349

Degradation (59):
DDU002G0595, DDU046G0019, DDU049G0496, DDU051G0004, DDU096G0022, DDU145G0033, DDU165G0002, DDU165G0010, DDU234G0005, DDU245G0007, DDU252G0023, DDU254G0004, DDU256G0355, DDU256G0609, DDU272G0075, DDU273G0097, DDU277G0010, DDU291G0011, DDU298G0004, DDU314G0320, DDU320G0011, DDU397G0001, DDU445G0023, DDU445G0127, DDU467G0004,
DDU470G0007, DDU484G0003, DDU486G0002, DDU496G0026, DDU524G0425, DDU526G0163, DDU539G0054, DDU550G0739, DDU556G0097, DDU556G0245, DDU556G0570, DDU556G0672, DDU556G0796, DDU556G1213, DDU556G1286, DDU613G0065, DDU613G0625, DDU637G0084, DDU681G0233, DDU689G0225, DDU689G0456, DDU693G0396, DDU763G0013, DDU776G0028, DDU794G0013,
DDU848G0012, DDU852G0020, DDU859G0002, DDU879G0009, DDU879G0097, DDU879G0218, DDU901G0001, DDU913G0010, DDU915G0012

Regulation of partitioning (2):
DDU059G0359, DDU182G0005

MapMan bin: Carbohydrate metabolism > sucrose metabolism
Identifier: 3.1
Parent bin: Carbohydrate metabolism
Child terms with annotated genes: Carbohydrate metabolism > sucrose metabolism > triose-phosphate translocation (2); Carbohydrate metabolism > sucrose metabolism > biosynthesis (26); Carbohydrate metabolism > sucrose metabolism > degradation (59); Carbohydrate metabolism > sucrose metabolism > regulation of sucrose/starch partitioning (2)
